# PPP2CB
Organism: Homo sapiens

Predicted complexes listed under this subunit:
1. PPP2R1B, PPP2CB [hu.MAP2]
2. PPP2CB, ANKLE2, TBCCD1, PPP2R3B [hu.MAP]
3. PPP2CB, ANKLE2, CTTNBP2, PPP2R3B [hu.MAP]
4. STRN, PPP2CB, STRN3, SLMAP, STRIP1, STRN4, CTTNBP2NL, MOB4 [hu.MAP2]
5. PPFIA3, FECH, PPP4C, PPP2CB, IGBP1, PPP2R5D, CCDC6, ANKLE2, PPP4R1, PRR14 [hu.MAP3]
6. STRN, MAP4K4, FECH, PPP2CB, STRN3, SLMAP, STRIP1, PPP4R1, CTTNBP2, SIKE1, STRN4, FGFR1OP2, TBCCD1, CTTNBP2NL, STRIP2, MOB4, PPP2R3B [hu.MAP]